A KEGG organism pathway
Organism: Chromobacterium phragmitis IIBBL 274-1 (Prokaryotes > Bacteria > Betaproteobacteria > Chromobacterium)
Projected from a reference pathway through KEGG orthologs, so not all of it need apply to this organism.

Reaction sequence 1
(1) 3-Phospho-D-glycerate => 3-Phosphonooxypyruvate. 3-Phospho-D-glycerate + NAD+ <=> 3-Phosphonooxypyruvate + NADH + H+ (R01513, EC 1.1.1.95). Catalysed by D-3-phosphoglycerate dehydrogenase / 2-oxoglutarate reductase: DK843_15745.
(2) 3-Phosphonooxypyruvate => O-Phospho-L-serine. O-Phospho-L-serine + 2-Oxoglutarate <=> 3-Phosphonooxypyruvate + L-Glutamate (R04173, EC 2.6.1.52). Catalysed by phosphoserine aminotransferase: DK843_01760.
(3) O-Phospho-L-serine => L-Serine. O-Phospho-L-serine + H2O <=> L-Serine + Orthophosphate (R00582, EC 3.1.3.3). Catalysed by phosphoserine phosphatase: serB (DK843_07985).

Reaction sequence 2 (genes listed for only part of it)
(1) Glycine => L-Serine. 5,10-Methylenetetrahydrofolate + Glycine + H2O <=> Tetrahydrofolate + L-Serine (R00945, EC 2.1.2.1). Catalysed by glycine hydroxymethyltransferase: glyA (DK843_19535).
(2) L-Serine => Hydroxypyruvate. Reaction R00588. No gene is listed for this step.
(3) Hydroxypyruvate => D-Glycerate. D-Glycerate + NAD+ <=> Hydroxypyruvate + NADH + H+ (R01388, EC 1.1.1.29). Catalysed by glycerate dehydrogenase: DK843_09565.
(4) D-Glycerate => 2-Phospho-D-glycerate. D-Glycerate + ATP <=> 2-Phospho-D-glycerate + ADP (R08572, EC 2.7.1.165). Catalysed by glycerate 2-kinase: DK843_08860.
(5) 2-Phospho-D-glycerate <=> Phosphoenolpyruvate. 2-Phospho-D-glycerate <=> Phosphoenolpyruvate + H2O (R00658, EC 4.2.1.11). Catalysed by enolase 1/2/3: DK843_07715.
(6) Phosphoenolpyruvate => Oxaloacetate. Orthophosphate + Oxaloacetate <=> H2O + Phosphoenolpyruvate + CO2 (R00345, EC 4.1.1.31). Catalysed by phosphoenolpyruvate carboxylase: DK843_14625.
(7) Oxaloacetate => (S)-Malate. (S)-Malate + NAD+ <=> Oxaloacetate + NADH + H+ (R00342, EC 1.1.1.37). Catalysed by malate dehydrogenase: DK843_18325.
(8) (S)-Malate => L-Malyl-CoA. Reaction R01256. No gene is listed for this step.
(9) L-Malyl-CoA => Glyoxylate. Reaction R00473. No gene is listed for this step.
(10) Glyoxylate => Glycine. Reaction R00588. No gene is listed for this step.

Reaction sequence 3 (genes listed for only part of it)
(1) Formaldehyde => Glycerone. Reaction R01440. No gene is listed for this step.
(2) Glycerone => Glycerone phosphate. Reaction R01011. No gene is listed for this step.
(3) Glycerone phosphate <=> D-Fructose 1,6-bisphosphate. D-Fructose 1,6-bisphosphate <=> Glycerone phosphate + D-Glyceraldehyde 3-phosphate (R01068, EC 4.1.2.13). Catalysed by fructose-bisphosphate aldolase, class II: DK843_13970.
(4) D-Fructose 1,6-bisphosphate => D-Fructose 6-phosphate. D-Fructose 1,6-bisphosphate + H2O <=> D-Fructose 6-phosphate + Orthophosphate (R00762, EC 3.1.3.11). Catalysed by fructose-1,6-bisphosphatase I: DK843_02365.

Further reactions
  Acetate <=> Acetyl phosphate. ATP + Acetate <=> ADP + Acetyl phosphate (R00315, EC 2.7.2.1). Catalysed by acetate kinase: DK843_09280, DK843_20705.
  Acetyl phosphate <=> Acetyl-CoA. Acetyl-CoA + Orthophosphate <=> CoA + Acetyl phosphate (R00230, EC 2.3.1.8). Catalysed by phosphate acetyltransferase: DK843_09275; phosphate acetyltransferase: DK843_20700.
  Acetate <=> Acetyl-CoA. ATP + Acetate + CoA <=> AMP + Diphosphate + Acetyl-CoA (R00235, EC 6.2.1.1). Catalysed by acetyl-CoA synthetase: acs (DK843_06565).
  D-Glyceraldehyde 3-phosphate => (5-Formylfuran-3-yl)methyl phosphate. (5-Formylfuran-3-yl)methyl phosphate + Orthophosphate + 2 H2O <=> 2 D-Glyceraldehyde 3-phosphate (R10935, EC 4.2.3.153). Catalysed by (5-formylfuran-3-yl)methyl phosphate synthase: DK843_17235.
  (2R)-O-Phospho-3-sulfolactate => (2R)-3-Sulfolactate. (2R)-O-Phospho-3-sulfolactate + H2O <=> (2R)-3-Sulfolactate + Orthophosphate (R05789, EC 3.1.3.71). Catalysed by 2-phosphosulfolactate phosphatase: DK843_15280.
  (2R)-3-Sulfolactate => 3-Sulfopyruvate. (2R)-3-Sulfolactate + NAD+ <=> 3-Sulfopyruvate + NADH + H+ (R07136, EC 1.1.1.37). Catalysed by malate dehydrogenase: DK843_18325.
  D-Fructose 6-phosphate => D-Fructose 1,6-bisphosphate. ATP + D-Fructose 6-phosphate <=> ADP + D-Fructose 1,6-bisphosphate (R00756, EC 2.7.1.11). Catalysed by ATP-dependent phosphofructokinase / diphosphate-dependent phosphofructokinase: DK843_21485.
  L-Serine => 5,10-Methylenetetrahydromethanopterin. L-Serine + 5,6,7,8-Tetrahydromethanopterin <=> 5,10-Methylenetetrahydromethanopterin + Glycine + H2O (R09099, EC 2.1.2.1). Catalysed by glycine hydroxymethyltransferase: glyA.
  2-Phospho-D-glycerate <=> 3-Phospho-D-glycerate (R01518, EC 5.4.2.11, 5.4.2.12). Catalysed by 2,3-bisphosphoglycerate-independent phosphoglycerate mutase: DK843_07165; 2,3-bisphosphoglycerate-dependent phosphoglycerate mutase: DK843_06315.
  CO2 => Formate. CO2 + Hydrogen <=> Formate (R12754, EC 1.17.98.5). Catalysed by formate dehydrogenase (hydrogenase) / hydrogen-dependent carbon dioxide reductase: DK843_19105.
  Pyruvate => Phosphoenolpyruvate. ATP + Pyruvate + H2O <=> AMP + Phosphoenolpyruvate + Orthophosphate (R00199, EC 2.7.9.2). Catalysed by pyruvate, water dikinase: DK843_09105.
  S-(Hydroxymethyl)glutathione => S-Formylglutathione. S-(Hydroxymethyl)glutathione + NAD+ <=> S-Formylglutathione + NADH + H+ (R06983, EC 1.1.1.284). Catalysed by S-(hydroxymethyl)glutathione dehydrogenase / alcohol dehydrogenase: DK843_11180.
  S-Formylglutathione => Formate. S-Formylglutathione + H2O <=> Formate + Glutathione (R00527, EC 3.1.2.12). Catalysed by S-formylglutathione hydrolase: fghA (DK843_11185).

Name of this pathway: Methane metabolism - Chromobacterium phragmitis IIBBL 274-1
KEGG pathway chrb00680
Class: Metabolism > Energy metabolism

Modules complete in this genome
  Serine biosynthesis, glycerate-3P => serine (M00020)
